# Cellular respiration > oxidative phosphorylation > NADH dehydrogenase complex > non-core modules > alpha subcomplex > component NDUFA9

Organism: Tripterygium wilfordii
Source: MapMan bin assignment (PLAZA 5.0)

Genes assigned to this bin (1):
- TWI12G0869

Identifier: 2.4.1.4.1.8
Parent bin: Cellular respiration > oxidative phosphorylation > NADH dehydrogenase complex > non-core modules > alpha subcomplex
